Iron-sulfur cluster biosynthesis in Keratinibaculum paraultunense

Class: Cofactor biosynthesis. Proteins placed by automatic annotation (unreviewed entries).

Member: cysteine desulfurase (EC 2.8.1.7). Genes: iscS (EDD65_102217, A0A4R3L3T5)
  (sulfur carrier)-H + L-cysteine = (sulfur carrier)-SH + L-alanine [RHEA:43892]
